Organism: Spirodela polyrhiza. PlantSEED functional roles with their genes and reactions; genes were assigned by protein similarity to curated Arabidopsis enzymes.

Endo-1,4-beta-xylanase A precursor (EC 3.2.1.8)
  genes: Spipo2G0119300, Spipo9G0023700, Spipo9G0024400, Spipo2G0108700
  1-4-beta-Xylan <=> 1-4-D-xylooligosaccharides
Beta-xylosidase (EC 3.2.1.37)
  genes: Spipo15G0004100, Spipo3G0025900
  H2O + 1-4-D-xylooligosaccharides <=> beta-D-Xylose

PlantSEED subsystem: Xylan degradation.
Class: Cell wall
MetaCyc pathways covered: (1,4)-β-D-xylan degradation